L-methionine biosynthesis via salvage pathway in Corchorus olitorius

Class: Amino-acid biosynthesis. Proteins placed by automatic annotation (unreviewed entries).

Sub-pathway: L-methionine from S-methyl-5-thio-alpha-D-ribose 1-phosphate
Step 1 of 6: S-methyl-5-thioribose-1-phosphate isomerase (EC 5.3.1.23). Genes: COLO4_18078 (A0A1R3JAG0)
  5-(methylsulfanyl)-alpha-D-ribose 1-phosphate = 5-(methylsulfanyl)-D-ribulose 1-phosphate [RHEA:19989]
Step 3 of 6: acireductone synthase (EC 3.1.3.77); methylthioribulose 1-phosphate dehydratase (EC 4.2.1.109). Genes: COLO4_27183 (A0A1R3HSC7)
  5-methylsulfanyl-2,3-dioxopentyl phosphate + H2O = 1,2-dihydroxy-5-(methylsulfanyl)pent-1-en-3-one + phosphate [RHEA:21700]
  5-(methylsulfanyl)-D-ribulose 1-phosphate = 5-methylsulfanyl-2,3-dioxopentyl phosphate + H2O [RHEA:15549]
Step 5 of 6: acireductone dioxygenase (Ni(2+)-requiring) (EC 1.13.11.53); acireductone dioxygenase (Fe(2+)-requiring) (EC 1.13.11.54). Genes: COLO4_21563 (A0A1R3ISM9)
  1,2-dihydroxy-5-(methylsulfanyl)pent-1-en-3-one + O2 = 3-(methylsulfanyl)propanoate + CO + formate + 2 H(+) [RHEA:14161]
  1,2-dihydroxy-5-(methylsulfanyl)pent-1-en-3-one + O2 = 4-methylsulfanyl-2-oxobutanoate + formate + 2 H(+) [RHEA:24504]
